Inorganic nutrients metabolism

Organism: Populus trichocarpa
Source: Plant Reactome R-PTI-5368291; GO: metabolic process (GO:0008152)

Inferred computationally, by protein orthology, from the curated rice pathway; names of forms and residue numbers follow that pathway's proteins.

Parent pathway: Metabolism and regulation
Child pathways:
- Ammonia assimilation cycle
- Cyanate degradation
- Nitrate assimilation
- Sulfate activation for sulfonation
- Thiosulfate disproportionation III (rhodanese)
- Response to iron deficiency

Participating genes (sub-pathways included) (50): CYN, LOC112327508, LOC18096210, LOC18098035, LOC18100131, LOC18101694, LOC18103637, LOC18105568, LOC18106624, LOC18109315, LOC7453765, LOC7453835, LOC7455882, LOC7456324, LOC7458925, LOC7460782, LOC7460972, LOC7463180, LOC7464319, LOC7465269, LOC7466942, LOC7467032, LOC7468135, LOC7468858, LOC7469108, LOC7469126, LOC7472540, LOC7473435, LOC7474170, LOC7475932, LOC7477824, LOC7479627, LOC7485034, LOC7485167, LOC7486383, LOC7486851, LOC7490658, LOC7491942, LOC7493567, LOC7493954, LOC7495696, LOC7496826, METK3, NRAMP6.2, Potri.005G095300.v4.1, Potri.005G181000.v4.1, Potri.010G135400.v4.1, Potri.010G143100.v4.1, Potri.012G024700.v4.1, Potri.015G075902.v4.1